A KEGG organism pathway
Organism: Thermothielavioides terrestris (Eukaryotes > Fungi > Ascomycetes > Sordariomycetes)
Derived from the reference map by orthology, which does not show that the pathway is active here.

Reaction sequence 1 (genes listed for only part of it)
(1) Palmitoyl-CoA => trans-Hexadec-2-enoyl-CoA. Palmitoyl-CoA + FAD <=> trans-Hexadec-2-enoyl-CoA + FADH2 (R01279, EC 1.3.8.7). Catalysed by acyl-CoA dehydrogenase: THITE_2107643.
(2) trans-Hexadec-2-enoyl-CoA <=> (S)-3-Hydroxyhexadecanoyl-CoA. (S)-3-Hydroxyhexadecanoyl-CoA <=> trans-Hexadec-2-enoyl-CoA + H2O (R04738, EC 4.2.1.17). Catalysed by enoyl-CoA hydratase: THITE_2119946.
(3) (S)-3-Hydroxyhexadecanoyl-CoA <=> 3-Oxopalmitoyl-CoA. Reaction R04737. No gene is listed for this step.
(4) 3-Oxopalmitoyl-CoA <=> Tetradecanoyl-CoA + Acetyl-CoA. Tetradecanoyl-CoA + Acetyl-CoA <=> CoA + 3-Oxopalmitoyl-CoA (R03991, EC 2.3.1.16). Catalysed by acetyl-CoA acyltransferase 1: THITE_2110329, THITE_2110581, THITE_2116292.
(5) Tetradecanoyl-CoA => trans-Tetradec-2-enoyl-CoA. Tetradecanoyl-CoA + FAD <=> trans-Tetradec-2-enoyl-CoA + FADH2 (R03990, EC 1.3.8.7). Catalysed by acyl-CoA dehydrogenase: THITE_2107643.
(6) trans-Tetradec-2-enoyl-CoA <=> (S)-3-Hydroxytetradecanoyl-CoA. (S)-3-Hydroxytetradecanoyl-CoA <=> trans-Tetradec-2-enoyl-CoA + H2O (R04740, EC 4.2.1.17). Catalysed by enoyl-CoA hydratase: THITE_2119946.
(7) (S)-3-Hydroxytetradecanoyl-CoA <=> 3-Oxotetradecanoyl-CoA. Reaction R04739. No gene is listed for this step.
(8) 3-Oxotetradecanoyl-CoA <=> Lauroyl-CoA + Acetyl-CoA. Lauroyl-CoA + Acetyl-CoA <=> CoA + 3-Oxotetradecanoyl-CoA (R03858, EC 2.3.1.16). Catalysed by acetyl-CoA acyltransferase 1: THITE_2110329, THITE_2110581, THITE_2116292.
(9) Lauroyl-CoA => 2-trans-Dodecenoyl-CoA. Lauroyl-CoA + FAD <=> 2-trans-Dodecenoyl-CoA + FADH2 (R03857, EC 1.3.8.7). Catalysed by acyl-CoA dehydrogenase: THITE_2107643.
(10) 2-trans-Dodecenoyl-CoA <=> (S)-3-Hydroxydodecanoyl-CoA. (S)-3-Hydroxydodecanoyl-CoA <=> 2-trans-Dodecenoyl-CoA + H2O (R04170, EC 4.2.1.17). Catalysed by enoyl-CoA hydratase: THITE_2119946.
(11) (S)-3-Hydroxydodecanoyl-CoA <=> 3-Oxododecanoyl-CoA. Reaction R04741. No gene is listed for this step.
(12) 3-Oxododecanoyl-CoA <=> Decanoyl-CoA + Acetyl-CoA. Decanoyl-CoA + Acetyl-CoA <=> CoA + 3-Oxododecanoyl-CoA (R04742, EC 2.3.1.16). Catalysed by acetyl-CoA acyltransferase 1: THITE_2110329, THITE_2110581, THITE_2116292.
(13) Decanoyl-CoA => trans-Dec-2-enoyl-CoA. Decanoyl-CoA + FAD <=> trans-Dec-2-enoyl-CoA + FADH2 (R04754, EC 1.3.8.7). Catalysed by acyl-CoA dehydrogenase: THITE_2107643.
(14) trans-Dec-2-enoyl-CoA <=> (S)-Hydroxydecanoyl-CoA. (S)-Hydroxydecanoyl-CoA <=> trans-Dec-2-enoyl-CoA + H2O (R04744, EC 4.2.1.17). Catalysed by enoyl-CoA hydratase: THITE_2119946.
(15) (S)-Hydroxydecanoyl-CoA <=> 3-Oxodecanoyl-CoA. Reaction R04743. No gene is listed for this step.
(16) 3-Oxodecanoyl-CoA <=> Octanoyl-CoA + Acetyl-CoA. Octanoyl-CoA + Acetyl-CoA <=> CoA + 3-Oxodecanoyl-CoA (R03778, EC 2.3.1.16). Catalysed by acetyl-CoA acyltransferase 1: THITE_2110329, THITE_2110581, THITE_2116292.
(17) Octanoyl-CoA => trans-Oct-2-enoyl-CoA. Octanoyl-CoA + FAD <=> trans-Oct-2-enoyl-CoA + FADH2 (R03777, EC 1.3.8.7). Catalysed by acyl-CoA dehydrogenase: THITE_2107643.
(18) trans-Oct-2-enoyl-CoA <=> (S)-3-Hydroxyoctanoyl-CoA. (S)-3-Hydroxyoctanoyl-CoA <=> trans-Oct-2-enoyl-CoA + H2O (R04746, EC 4.2.1.17). Catalysed by enoyl-CoA hydratase: THITE_2119946.
(19) (S)-3-Hydroxyoctanoyl-CoA <=> 3-Oxooctanoyl-CoA. Reaction R04745. No gene is listed for this step.
(20) 3-Oxooctanoyl-CoA <=> Hexanoyl-CoA + Acetyl-CoA. Hexanoyl-CoA + Acetyl-CoA <=> CoA + 3-Oxooctanoyl-CoA (R04747, EC 2.3.1.16). Catalysed by acetyl-CoA acyltransferase 1: THITE_2110329, THITE_2110581, THITE_2116292.
(21) Hexanoyl-CoA => trans-Hex-2-enoyl-CoA. Hexanoyl-CoA + FAD <=> trans-Hex-2-enoyl-CoA + FADH2 (R04751, EC 1.3.8.5, 1.3.8.7). Catalysed by acyl-CoA dehydrogenase: THITE_2107643; short-chain 2-methylacyl-CoA dehydrogenase: THITE_2114314.
(22) trans-Hex-2-enoyl-CoA <=> (S)-Hydroxyhexanoyl-CoA. (S)-Hydroxyhexanoyl-CoA <=> trans-Hex-2-enoyl-CoA + H2O (R04749, EC 4.2.1.17). Catalysed by enoyl-CoA hydratase: THITE_2119946.
(23) (S)-Hydroxyhexanoyl-CoA <=> 3-Oxohexanoyl-CoA. Reaction R04748. No gene is listed for this step.
(24) 3-Oxohexanoyl-CoA <=> Butanoyl-CoA + Acetyl-CoA. Acetyl-CoA + Butanoyl-CoA <=> CoA + 3-Oxohexanoyl-CoA (R01177, EC 2.3.1.16, 2.3.1.9). Catalysed by acetyl-CoA C-acetyltransferase: THITE_2115011, THITE_2156279; acetyl-CoA acyltransferase 1: THITE_2110329, THITE_2110581, THITE_2116292.
(25) Butanoyl-CoA => Crotonoyl-CoA. Butanoyl-CoA + FAD <=> FADH2 + Crotonoyl-CoA (R01175, EC 1.3.8.7). Catalysed by acyl-CoA dehydrogenase: THITE_2107643; short-chain 2-methylacyl-CoA dehydrogenase: THITE_2114314.
(26) Crotonoyl-CoA <=> (S)-3-Hydroxybutanoyl-CoA. (S)-3-Hydroxybutanoyl-CoA <=> Crotonoyl-CoA + H2O (R03026, EC 4.2.1.17). Catalysed by enoyl-CoA hydratase: THITE_2119946.
(27) (S)-3-Hydroxybutanoyl-CoA <=> Acetoacetyl-CoA. Reaction R01975. No gene is listed for this step.
(28) Acetoacetyl-CoA <=> Acetyl-CoA. 2 Acetyl-CoA <=> CoA + Acetoacetyl-CoA (R00238, EC 2.3.1.16, 2.3.1.9). Catalysed by acetyl-CoA C-acetyltransferase: THITE_2115011, THITE_2156279; acetyl-CoA acyltransferase 1: THITE_2110329, THITE_2110581, THITE_2116292.

Further reactions
- Hexadecanoic acid <=> Palmitoyl-CoA. ATP + Hexadecanoic acid + CoA <=> AMP + Palmitoyl-CoA + Diphosphate (R01280, EC 6.2.1.3). Catalysed by long-chain-fatty-acid---CoA ligase: THITE_2109696, THITE_2115832, THITE_2124471.
- Glutaryl-CoA => Crotonoyl-CoA. Glutaryl-CoA + FAD <=> FADH2 + Crotonoyl-CoA + CO2 (R02487, EC 1.3.8.6). Catalysed by glutaryl-CoA dehydrogenase: THITE_2067133.
- cis,cis-3,6-Dodecadienoyl-CoA <=> trans,cis-Lauro-2,6-dienoyl-CoA (R04756, EC 5.3.3.8). Catalysed by Delta3-Delta2-enoyl-CoA isomerase: THITE_2118673.
- Primary alcohol <=> Aldehyde. Primary alcohol + NAD+ <=> Aldehyde + NADH + H+ (R00623, EC 1.1.1.1). Catalysed by S-(hydroxymethyl)glutathione dehydrogenase / alcohol dehydrogenase: THITE_2106655; alcohol dehydrogenase, propanol-preferring: THITE_2171621.
- Aldehyde <=> Fatty acid. Aldehyde + NAD+ + H2O <=> Fatty acid + NADH + H+ (R00631, EC 1.2.1.3). Catalysed by aldehyde dehydrogenase (NAD+): THITE_2109382, THITE_2119481, THITE_2123173.
- Fatty acid => alpha-Hydroxy fatty acid. [Reduced NADPH---hemoprotein reductase] + Fatty acid + Oxygen <=> alpha-Hydroxy fatty acid + [Oxidized NADPH---hemoprotein reductase] + H2O (R04121, EC 1.14.14.1). Catalysed by cytochrome P450 / NADPH-cytochrome P450 reductase: THITE_2144773.

Name of this pathway: Fatty acid degradation - Thermothielavioides terrestris
KEGG pathway ttt00071
Class: Metabolism > Lipid metabolism

Modules complete in this genome
- beta-Oxidation, acyl-CoA synthesis (M00086)
